One subsystem of 2692424.3 (emmamglass/ProbioticsAndWomensHealth), a genome-scale metabolic model of Acidiluteibacter ferrifornacis: 3 reactions and 1 gene.
The model file names no subsystems; reactions are grouped by the subsystem or pathway that their identifiers have in BiGG, VMH, KEGG or MetaCyc, so a group may be only a fragment of its pathway.
Gene identifiers with a prefix, such as oho:Oweho_0402, appear to be sequence matches in KEGG and can belong to other species.

1. rxn07804, EC 1.-.-.-
   Trinitrotoluene + 2 NADPH + 2 H+ <-> 4-Hydroxylamino-2,6-dinitrotoluene + H2O + 2 NADP  (cytosol)
   Genes: oho:Oweho_0402

2. rxn07807, EC 1.-.-.-
   2 NADH + 2 H+ + Trinitrotoluene <-> H2O + 2 NAD + 4-Hydroxylamino-2,6-dinitrotoluene  (cytosol)
   Genes: oho:Oweho_0402

3. rxn07832, EC 1.-.-.-
   2 NADH + 2 H+ + Trinitrotoluene <-> 2-Hydroxylamino-4,6-dinitrotoluene + H2O + 2 NAD  (cytosol)
   Genes: oho:Oweho_0402

Subsystem: Nitrotoluene degradation